# Pentose phosphate pathway - Nocardioides euryhalodurans
KEGG pathway noy00030
Organism: Nocardioides euryhalodurans (Prokaryotes > Bacteria > Actinomycetota > Nocardioides)
Genes are placed on KEGG's reference pathway by orthology. The organism may not use every step.
Class: Metabolism > Carbohydrate metabolism

[Pentose phosphate pathway (Pentose phosphate cycle) (module M00004, complete in this genome)]
1) beta-D-Glucose 6-phosphate => D-Glucono-1,5-lactone 6-phosphate. beta-D-Glucose 6-phosphate + NADP+ <=> D-Glucono-1,5-lactone 6-phosphate + NADPH + H+ (R02736, EC 1.1.1.363, 1.1.1.49). Catalysed by glucose-6-phosphate 1-dehydrogenase: EXE57_01265, zwf (EXE57_13190). Alternatively: beta-D-Glucose 6-phosphate + NAD+ <=> D-Glucono-1,5-lactone 6-phosphate + NADH + H+ (R10907, EC 1.1.1.363). Catalysed by glucose-6-phosphate 1-dehydrogenase: EXE57_01265, zwf.
2) D-Glucono-1,5-lactone 6-phosphate => 6-Phospho-D-gluconate. D-Glucono-1,5-lactone 6-phosphate + H2O <=> 6-Phospho-D-gluconate (R02035, EC 3.1.1.31). Catalysed by 6-phosphogluconolactonase: pgl (EXE57_01255).
3) 6-Phospho-D-gluconate => D-Ribulose 5-phosphate. 6-Phospho-D-gluconate + NADP+ <=> D-Ribulose 5-phosphate + CO2 + NADPH + H+ (R01528, EC 1.1.1.44). Catalysed by 6-phosphogluconate dehydrogenase: gnd (EXE57_11890). Alternatively: 6-Phospho-D-gluconate + NAD+ <=> D-Ribulose 5-phosphate + CO2 + NADH + H+ (R10221, EC 1.1.1.343). Catalysed by 6-phosphogluconate dehydrogenase: gnd.
4) D-Ribulose 5-phosphate <=> D-Xylulose 5-phosphate (R01529, EC 5.1.3.1). Catalysed by ribulose-phosphate 3-epimerase: rpe (EXE57_02870).
5) From the product of step 3: D-Ribulose 5-phosphate <=> D-Ribose 5-phosphate. D-Ribose 5-phosphate <=> D-Ribulose 5-phosphate (R01056, EC 5.3.1.6). Catalysed by ribose 5-phosphate isomerase B: rpiB (EXE57_15275), EXE57_17755.
6) D-Ribose 5-phosphate + D-Xylulose 5-phosphate <=> Sedoheptulose 7-phosphate + D-Glyceraldehyde 3-phosphate. Sedoheptulose 7-phosphate + D-Glyceraldehyde 3-phosphate <=> D-Ribose 5-phosphate + D-Xylulose 5-phosphate (R01641, EC 2.2.1.1). Catalysed by transketolase: EXE57_01280.
7) Sedoheptulose 7-phosphate + D-Glyceraldehyde 3-phosphate <=> D-Erythrose 4-phosphate + D-Fructose 6-phosphate (R08575, EC 2.2.1.2). Catalysed by transaldolase: tal (EXE57_01275).
8) D-Erythrose 4-phosphate + D-Xylulose 5-phosphate <=> D-Fructose 6-phosphate + D-Glyceraldehyde 3-phosphate. D-Fructose 6-phosphate + D-Glyceraldehyde 3-phosphate <=> D-Erythrose 4-phosphate + D-Xylulose 5-phosphate (R01067, EC 2.2.1.1). Catalysed by transketolase: EXE57_01280.
9) D-Fructose 6-phosphate <=> alpha-D-Glucose 6-phosphate. alpha-D-Glucose 6-phosphate <=> D-Fructose 6-phosphate (R13199, EC 5.3.1.9). Catalysed by glucose-6-phosphate isomerase: EXE57_01270.
10) alpha-D-Glucose 6-phosphate <=> beta-D-Glucose 6-phosphate (R02739, EC 5.3.1.9). Catalysed by glucose-6-phosphate isomerase: EXE57_01270.

[Formaldehyde assimilation, ribulose monophosphate pathway (module M00345, partly present)]
1) D-Ribulose 5-phosphate + Formaldehyde <=> D-arabino-Hex-3-ulose 6-phosphate. Reaction R05338. No gene is listed for this step.
2) D-arabino-Hex-3-ulose 6-phosphate <=> D-Fructose 6-phosphate. Reaction R05339. No gene is listed for this step.
3) D-Fructose 6-phosphate => D-Fructose 1,6-bisphosphate. ATP + D-Fructose 6-phosphate <=> ADP + D-Fructose 1,6-bisphosphate (R00756, EC 2.7.1.11). Catalysed by ATP-dependent phosphofructokinase / diphosphate-dependent phosphofructokinase: EXE57_19460.
4) D-Fructose 1,6-bisphosphate <=> D-Glyceraldehyde 3-phosphate. D-Fructose 1,6-bisphosphate <=> Glycerone phosphate + D-Glyceraldehyde 3-phosphate (R01068, EC 4.1.2.13). Catalysed by fructose-bisphosphate aldolase, class I: EXE57_03985; fructose-bisphosphate aldolase, class II: fbaA (EXE57_13845).

[Further reactions]
  D-Ribose 5-phosphate <=> 5-Phospho-alpha-D-ribose 1-diphosphate. ATP + D-Ribose 5-phosphate <=> AMP + 5-Phospho-alpha-D-ribose 1-diphosphate (R01049, EC 2.7.6.1). Catalysed by ribose-phosphate pyrophosphokinase: EXE57_07780.
  D-Fructose 6-phosphate <=> D-Fructose 1,6-bisphosphate. Diphosphate + D-Fructose 6-phosphate <=> Orthophosphate + D-Fructose 1,6-bisphosphate (R00764, EC 2.7.1.90). Catalysed by ATP-dependent phosphofructokinase / diphosphate-dependent phosphofructokinase: EXE57_19460.
  D-Fructose 1,6-bisphosphate => D-Fructose 6-phosphate. D-Fructose 1,6-bisphosphate + H2O <=> D-Fructose 6-phosphate + Orthophosphate (R00762, EC 3.1.3.11). Catalysed by fructose-1,6-bisphosphatase II: glpX (EXE57_16185).
  alpha-D-Glucose 6-phosphate <=> beta-D-Fructose 6-phosphate (R02740, EC 5.3.1.9). Catalysed by glucose-6-phosphate isomerase: EXE57_01270.
  D-Gluconic acid => 6-Phospho-D-gluconate. ATP + D-Gluconic acid <=> ADP + 6-Phospho-D-gluconate (R01737, EC 2.7.1.12). Catalysed by gluconokinase: EXE57_17010.
  D-Ribose <=> D-Ribose 5-phosphate. ATP + D-Ribose <=> ADP + D-Ribose 5-phosphate (R01051, EC 2.7.1.15). Catalysed by ribokinase: EXE57_15270.
  alpha-D-Ribose 1-phosphate <=> D-Ribose 5-phosphate (R01057, EC 5.4.2.2). Catalysed by phosphoglucomutase: EXE57_13360.
  2-Deoxy-D-ribose 5-phosphate <=> D-Glyceraldehyde 3-phosphate. 2-Deoxy-D-ribose 5-phosphate <=> D-Glyceraldehyde 3-phosphate + Acetaldehyde (R01066, EC 4.1.2.4). Catalysed by deoxyribose-phosphate aldolase: deoC (EXE57_07050).
  Deoxyribose <=> 2-Deoxy-D-ribose 5-phosphate. 2-Deoxy-D-ribose 5-phosphate + ADP <=> Deoxyribose + ATP (R02750, EC 2.7.1.15). Catalysed by ribokinase: EXE57_15270.

[Modules complete in this genome]
  Pentose phosphate pathway (Pentose phosphate cycle) (M00004)
  PRPP biosynthesis, ribose-5P => PRPP (M00005)
  Pentose phosphate pathway, oxidative phase, glucose-6P => ribulose-5P (M00006)
  Pentose phosphate pathway, non-oxidative phase, fructose-6P => ribose-5P (M00007)
